A KEGG organism pathway
Organism: Serinus canaria (common canary) (Eukaryotes > Animals > Birds > Passeriformes)
Projected from a reference pathway through KEGG orthologs, so not all of it need apply to this organism.

[Reaction sequence 1]
(1) Tetrahydrofolate <=> 5,10-Methylenetetrahydrofolate. 5,10-Methylenetetrahydrofolate + Glycine + H2O <=> Tetrahydrofolate + L-Serine (R00945, EC 2.1.2.1). Catalysed by glycine hydroxymethyltransferase: SHMT1 (103817593).
(2) 5,10-Methylenetetrahydrofolate <=> 5,10-Methenyltetrahydrofolate. 5,10-Methylenetetrahydrofolate + NADP+ <=> 5,10-Methenyltetrahydrofolate + NADPH (R01220, EC 1.5.1.5). Catalysed by methylenetetrahydrofolate dehydrogenase (NADP+) / methenyltetrahydrofolate cyclohydrolase / formyltetrahydrofolate synthetase: MTHFD1 (103826371). Alternatively: 5,10-Methylenetetrahydrofolate + NAD+ <=> 5,10-Methenyltetrahydrofolate + NADH (R01218, EC 1.5.1.15). Catalysed by methylenetetrahydrofolate dehydrogenase(NAD+) / 5,10-methenyltetrahydrofolate cyclohydrolase: MTHFD2L (103823444), MTHFD2 (103824667).
(3) 5,10-Methenyltetrahydrofolate <=> 10-Formyltetrahydrofolate. 5,10-Methenyltetrahydrofolate + H2O <=> 10-Formyltetrahydrofolate + H+ (R01655, EC 3.5.4.9). Catalysed by methylenetetrahydrofolate dehydrogenase (NADP+) / methenyltetrahydrofolate cyclohydrolase / formyltetrahydrofolate synthetase: MTHFD1; methylenetetrahydrofolate dehydrogenase(NAD+) / 5,10-methenyltetrahydrofolate cyclohydrolase: MTHFD2L, MTHFD2.
(4) 10-Formyltetrahydrofolate <=> Tetrahydrofolate. Tetrahydrofolate + Formate + ATP <=> ADP + Orthophosphate + 10-Formyltetrahydrofolate (R00943, EC 6.3.4.3). Catalysed by methylenetetrahydrofolate dehydrogenase (NADP+) / methenyltetrahydrofolate cyclohydrolase / formyltetrahydrofolate synthetase: MTHFD1; monofunctional C1-tetrahydrofolate synthase, mitochondrial: MTHFD1L (103820617).

[Reaction sequence 2]
(1) L-Methionine => S-Adenosyl-L-methionine. Orthophosphate + Diphosphate + S-Adenosyl-L-methionine <=> ATP + L-Methionine + H2O (R00177, EC 2.5.1.6). Catalysed by S-adenosylmethionine synthetase: MAT1A (103814023), MAT2B (103817232), MAT2A (103822667).
(2) S-Adenosyl-L-methionine => S-Adenosyl-L-homocysteine. S-Adenosyl-L-methionine + DNA cytosine <=> S-Adenosyl-L-homocysteine + 5-Methylcytosine in DNA (R04858, EC 2.1.1.37). Catalysed by DNA (cytosine-5)-methyltransferase 1: DNMT1 (103825146).
(3) S-Adenosyl-L-homocysteine => L-Homocysteine. S-Adenosyl-L-homocysteine + H2O <=> Adenosine + L-Homocysteine (R00192, EC 3.13.2.1). Catalysed by adenosylhomocysteinase: AHCY (103818585), AHCYL1 (103822347), AHCYL2 (103822484).
(4) L-Serine + L-Homocysteine => L-Cystathionine. L-Serine + L-Homocysteine <=> L-Cystathionine + H2O (R01290, EC 4.2.1.22). Catalysed by cystathionine beta-synthase: 103815752, 115483834.

[Reaction sequence 3]
(1) Choline => Betaine aldehyde. Choline + Acceptor <=> Betaine aldehyde + Reduced acceptor (R01025, EC 1.1.99.1). Catalysed by choline dehydrogenase: CHDH (103816993).
(2) Betaine aldehyde => Betaine. Betaine aldehyde + NAD+ + H2O <=> Betaine + NADH + 2 H+ (R02565, EC 1.2.1.8). Catalysed by aldehyde dehydrogenase family 7 member A1: ALDH7A1 (103821480). Alternatively: Betaine aldehyde + NADP+ + H2O <=> Betaine + NADPH + 2 H+ (R02566, EC 1.2.1.8). Catalysed by aldehyde dehydrogenase family 7 member A1: ALDH7A1.

[Reaction sequence 4]
(1) Betaine => N,N-Dimethylglycine. Betaine + L-Homocysteine <=> N,N-Dimethylglycine + L-Methionine (R02821, EC 2.1.1.5). Catalysed by betaine-homocysteine S-methyltransferase: 103819545.
(2) N,N-Dimethylglycine => Sarcosine. N,N-Dimethylglycine + Tetrahydrofolate + Electron-transferring flavoprotein <=> Sarcosine + 5,10-Methylenetetrahydrofolate + Reduced electron-transferring flavoprotein (R01565, EC 1.5.8.4). Catalysed by dimethylglycine dehydrogenase: DMGDH (103819544).
(3) Sarcosine => Glycine. Sarcosine + Tetrahydrofolate + Electron-transferring flavoprotein <=> Glycine + 5,10-Methylenetetrahydrofolate + Reduced electron-transferring flavoprotein (R00611, EC 1.5.8.3). Catalysed by sarcosine dehydrogenase: SARDH (103819130).

[Further reactions]
- L-Cystathionine => L-Cysteine. L-Cystathionine + H2O <=> L-Cysteine + Ammonia + 2-Oxobutanoate (R01001, EC 4.4.1.1). Catalysed by cystathionine gamma-lyase: CTH (103815236).
- 5-Methyltetrahydrofolate <=> Tetrahydrofolate. 5-Methyltetrahydrofolate + L-Homocysteine <=> Tetrahydrofolate + L-Methionine (R00946, EC 2.1.1.13). Catalysed by 5-methyltetrahydrofolate--homocysteine methyltransferase: MTR (103818571).
- Tetrahydrofolate <=> 5,10-Methylenetetrahydrofolate. [Protein]-S8-aminomethyldihydrolipoyllysine + Tetrahydrofolate <=> Dihydrolipoylprotein + 5,10-Methylenetetrahydrofolate + Ammonia (R04125, EC 2.1.2.10). Catalysed by glycine cleavage system T protein (aminomethyltransferase): AMT (103817124).
- 5,10-Methylenetetrahydrofolate => 5-Methyltetrahydrofolate. 5-Methyltetrahydrofolate + NADP+ <=> 5,10-Methylenetetrahydrofolate + NADPH + H+ (R01224, EC 1.5.1.53). Catalysed by methylenetetrahydrofolate reductase (NADPH): MTHFR (103820847).
- 5,10-Methylenetetrahydrofolate <=> Dihydrofolate. dUMP + 5,10-Methylenetetrahydrofolate <=> Dihydrofolate + dTMP (R02101, EC 2.1.1.45). Catalysed by thymidylate synthase: TYMS (103826947).
- Dihydrofolate <=> Tetrahydrofolate. Tetrahydrofolate + NAD+ <=> Dihydrofolate + NADH + H+ (R00936, EC 1.5.1.3). Catalysed by dihydrofolate reductase: DHFR (103823058).
- Dihydrofolate <=> Tetrahydrofolate. Tetrahydrofolate + NADP+ <=> Dihydrofolate + NADPH + H+ (R00939, EC 1.5.1.3). Catalysed by dihydrofolate reductase: DHFR.
- 5,10-Methenyltetrahydrofolate => Folinic acid. Folinic acid <=> 5,10-Methenyltetrahydrofolate + H2O (R02300, EC 2.1.2.10). Catalysed by glycine cleavage system T protein (aminomethyltransferase): AMT.
- Folinic acid => 5,10-Methenyltetrahydrofolate. ATP + Folinic acid + H+ <=> ADP + Orthophosphate + 5,10-Methenyltetrahydrofolate (R02301, EC 6.3.3.2). Catalysed by 5-formyltetrahydrofolate cyclo-ligase: MTHFS (103816061).
- 5,10-Methenyltetrahydrofolate <=> 5-Formiminotetrahydrofolate. 5-Formiminotetrahydrofolate + H+ <=> 5,10-Methenyltetrahydrofolate + Ammonia (R02302, EC 4.3.1.4). Catalysed by glutamate formiminotransferase / formiminotetrahydrofolate cyclodeaminase: FTCD (103814589), 103824679.
- 5-Formiminotetrahydrofolate <=> Tetrahydrofolate. 5-Formiminotetrahydrofolate + L-Glutamate <=> Tetrahydrofolate + N-Formimino-L-glutamate (R02287, EC 2.1.2.5). Catalysed by glutamate formiminotransferase / formiminotetrahydrofolate cyclodeaminase: FTCD, 103824679.
- 5,10-Methenyltetrahydrofolate => Tetrahydrofolate. 5'-Phosphoribosylglycinamide + 5,10-Methenyltetrahydrofolate + H2O <=> 5'-Phosphoribosyl-N-formylglycinamide + Tetrahydrofolate (R04326, EC 2.1.2.2). Catalysed by phosphoribosylamine--glycine ligase / phosphoribosylglycinamide formyltransferase / phosphoribosylformylglycinamidine cyclo-ligase: GART (103824404), 103824418.
- Folinic acid => Tetrahydrofolate. Folinic acid + L-Glutamate <=> Tetrahydrofolate + N-Formyl-L-glutamate (R03189, EC 2.1.2.5). Catalysed by glutamate formiminotransferase / formiminotetrahydrofolate cyclodeaminase: FTCD, 103824679.
- 10-Formyltetrahydrofolate => Tetrahydrofolate. 10-Formyltetrahydrofolate + NADP+ + H2O <=> Tetrahydrofolate + CO2 + NADPH + H+ (R00941, EC 1.5.1.6). Catalysed by formyltetrahydrofolate dehydrogenase: ALDH1L2 (103813189).
- 10-Formyltetrahydrofolate <=> Tetrahydrofolate. 10-Formyltetrahydrofolate + 5'-Phosphoribosylglycinamide <=> Tetrahydrofolate + 5'-Phosphoribosyl-N-formylglycinamide (R04325, EC 2.1.2.2). Catalysed by phosphoribosylamine--glycine ligase / phosphoribosylglycinamide formyltransferase / phosphoribosylformylglycinamidine cyclo-ligase: GART, 103824418.
- 10-Formyltetrahydrofolate <=> Tetrahydrofolate. 10-Formyltetrahydrofolate + 1-(5'-Phosphoribosyl)-5-amino-4-imidazolecarboxamide <=> Tetrahydrofolate + 1-(5'-Phosphoribosyl)-5-formamido-4-imidazolecarboxamide (R04560, EC 2.1.2.3). Catalysed by phosphoribosylaminoimidazolecarboxamide formyltransferase / IMP cyclohydrolase: ATIC (103814578).
- Glycine + S-Adenosyl-L-methionine => Sarcosine + S-Adenosyl-L-homocysteine. S-Adenosyl-L-methionine + Glycine <=> S-Adenosyl-L-homocysteine + Sarcosine (R00367, EC 2.1.1.20). Catalysed by glycine N-methyltransferase: GNMT (103821310).
- Folate => Tetrahydrofolate. Tetrahydrofolate + 2 NAD+ <=> Folate + 2 NADH + 2 H+ (R00937, EC 1.5.1.3). Catalysed by dihydrofolate reductase: DHFR.
- Folate => Tetrahydrofolate. Tetrahydrofolate + 2 NADP+ <=> Folate + 2 NADPH + 2 H+ (R00940, EC 1.5.1.3). Catalysed by dihydrofolate reductase: DHFR.
- Folate <=> Dihydrofolate. Dihydrofolate + NAD+ <=> Folate + NADH + H+ (R02235, EC 1.5.1.3). Catalysed by dihydrofolate reductase: DHFR.
- Folate <=> Dihydrofolate. Dihydrofolate + NADP+ <=> Folate + NADPH + H+ (R02236, EC 1.5.1.3). Catalysed by dihydrofolate reductase: DHFR.

[Other genes on the map]
- DLD (103813719): dihydrolipoyl dehydrogenase, mitochondrial [K00382; EC 1.8.1.4]
- GCSH (103816864): glycine cleavage system H protein, mitochondrial [K02437]
- GLDC (103823837): glycine dehydrogenase (decarboxylating), mitochondrial [K00281; EC 1.4.4.2]

[Compounds on the reference map, across all species]
ATP; S-Adenosyl-L-methionine; S-Adenosyl-L-homocysteine; Glycine; L-Serine; L-Methionine; L-Cysteine; Tetrahydrofolate; Choline; 5,10-Methylenetetrahydrofolate; L-Homocysteine; Adenosine; Sarcosine; 10-Formyltetrahydrofolate; dTMP; dUMP; Dihydrofolate; 5-Methyltetrahydrofolate; 5,10-Methenyltetrahydrofolate; Folate; Betaine aldehyde; 5-Formiminotetrahydrofolate; Betaine; N,N-Dimethylglycine; L-Cystathionine; Folinic acid

The pathway described above: One carbon pool by folate - Serinus canaria (common canary)
KEGG pathway scan00670
Class: Metabolism > Metabolism of cofactors and vitamins

[Modules complete in this genome]
- Methionine degradation (M00035)
- C1-unit interconversion, eukaryotes (M00141)
- Cysteine biosynthesis, homocysteine + serine => cysteine (M00338)
- Betaine biosynthesis, choline => betaine (M00555)
- Glycine cleavage system (M00621)
- Betaine metabolism, animals, betaine => glycine (M00974)

[Related pathways]
- Glycine, serine and threonine metabolism; Cysteine and methionine metabolism; Folate biosynthesis
